Organism: Allium sativum
Source: MapMan bin assignment (PLAZA 5.0)

Component alpha (2):
Asa3G02213, Asa4G00167

Component beta (2):
Asa1G04402, Asa1G04406

MapMan bin: Cytoskeleton organisation > microfilament network > actin polymerisation > actin capping protein heterodimer
Identifier: 20.2.2.7
Parent bin: Cytoskeleton organisation > microfilament network > actin polymerisation
Child terms with annotated genes: Cytoskeleton organisation > microfilament network > actin polymerisation > actin capping protein heterodimer > component alpha (2); Cytoskeleton organisation > microfilament network > actin polymerisation > actin capping protein heterodimer > component beta (2)
